Biotin biosynthesis in Sphingomonas changnyeongensis

Class: Cofactor biosynthesis. Proteins placed by automatic annotation (unreviewed entries).

Sub-pathway: biotin from 7,8-diaminononanoate
Step 2 of 2: biotin synthase (EC 2.8.1.6). Genes: bioB (GVO57_12180, A0A7Z2NY65)
  (4R,5S)-dethiobiotin + (sulfur carrier)-SH + 2 reduced [2Fe-2S]-[ferredoxin] + 2 S-adenosyl-L-methionine = (sulfur carrier)-H + biotin + 2 5'-deoxyadenosine + 2 L-methionine + 2 oxidized [2Fe-2S]-[ferredoxin] [RHEA:22060]
